Histidine metabolism in unclassified Blautia (metagenomic species pangenome msp_0272)
Subsystem of Gut microbiome atlas model msp_0272, a genome-scale metabolic model of unclassified Blautia (metagenomic species pangenome msp_0272). It holds 14 reactions.
The model file names no subsystems; reactions are grouped by the subsystem or pathway that their identifiers have in BiGG, VMH, KEGG or MetaCyc, so a group may be only a fragment of its pathway.

1. N-Formyl-L-glutamate amidohydrolase (rxn00375), EC 3.5.1.68
   H2O + N-Formyl-L-glutamate ⇌ L-Glutamate + Formate  (cytosol)

2. 5-Formiminotetrahydrofolate:L-glutamate N-formiminotransferase (rxn01641), EC 2.1.2.5
   L-Glutamate + 5-Formiminotetrahydrofolate ⇌ Tetrahydrofolate + N-Formimino-L-glutamate  (cytosol)

3. 5-Amino-2-oxopentanoate:2-oxoglutarate aminotransferase (rxn02320), EC 2.6.1.9
   2-Oxoglutarate + L-histidinol-phosphate ⇌ L-Glutamate + imidazole acetol-phosphate  (cytosol)

4. 1-(5-Phospho-D-ribosyl)-ATP:pyrophosphate phosphoribosyl-transferase (rxn00789), EC 2.4.2.17
   ATP + PRPP → PPi + Phosphoribosyl-ATP  (cytosol)

5. Phosphoribosyl-ATP pyrophosphohydrolase (rxn02834), EC 3.6.1.31
   H2O + Phosphoribosyl-ATP → PPi + Phosphoribosyl-AMP  (cytosol)

6. 1-(5-phospho-D-ribosyl)-AMP 1,6-hydrolase (rxn02835), EC 3.5.4.19
   H2O + Phosphoribosyl-AMP ⇌ phosphoribosylformiminoaicar-phosphate  (cytosol)

7. N-(5'-Phospho-D-ribosylformimino)-5-amino-1- (rxn03175), EC 5.3.1.16
   phosphoribosylformiminoaicar-phosphate ⇌ phosphoribulosylformimino-AICAR-phosphate  (cytosol)

8. Imidazole-glycerol-3-phosphate synthase (rxn03135), EC 2.4.2.-, 4.1.3.-, 4.3.2.10
   L-Glutamine + phosphoribulosylformimino-AICAR-phosphate → L-Glutamate + H+ + D-erythro-imidazol-glycerol-phosphate + AICAR  (cytosol)

9. D-erythro-1-(Imidazol-4-yl)glycerol 3-phosphate hydro-lyase (rxn02473), EC 4.2.1.19
   D-erythro-imidazol-glycerol-phosphate → H2O + imidazole acetol-phosphate  (cytosol)

10. L-Histidine:beta-alanine ligase (AMP-forming) (rxn00864), EC 6.3.2.11
   ATP + beta-Alanine + L-Histidine → PPi + AMP + Carnosine  (cytosol)

11. L-Histidine carboxy-lyase (rxn00866), EC 4.1.1.22, 4.1.1.28
   H+ + L-Histidine → CO2 + Histamine  (cytosol)

12. L-Histidinol-phosphate phosphohydrolase (rxn02160), EC 3.1.3.15
   H2O + L-histidinol-phosphate → Phosphate + H+ + L-Histidinol  (cytosol)

13. N(pai)-Methyl-L-histidine:beta-alanine ligase (AMP-forming) (rxn02352), EC 3.4.13.20, 6.3.2.11
   ATP + beta-Alanine + 1-Methylhistidine → PPi + AMP + Anserine  (cytosol)

14. Imidazole acetaldehyde:NAD+ oxidoreductase (rxn02853), EC 1.2.1.3
   H2O + NAD + Imidazole acetaldehyde → NADH + 2 H+ + 4-Imidazoleacetate  (cytosol)